MapMan bin: Coenzyme metabolism > molybdenum cofactor biosynthesis > precursor Z biosynthesis > accessory protein (CNX3)
Species: Brassica oleracea
Database: MapMan bin assignment (PLAZA 5.0)
Identifier: 7.1.1.2
Parent bin: Coenzyme metabolism > molybdenum cofactor biosynthesis > precursor Z biosynthesis

Genes assigned to this bin (1):
- BolC8t52877H
